TCA cycle III (animals) in Chlorella ohadii
Subsystem of Chlorella Ohadii GEM (fayazsoleymani/c_ohadii_GEM), a genome-scale metabolic model of Chlorella ohadii. It holds 10 reactions and 23 genes.
The model file names no subsystems; reactions are grouped by the subsystem or pathway that their identifiers have in BiGG, VMH, KEGG or MetaCyc, so a group may be only a fragment of its pathway.

1. fumarase;fumarase B;fumarate hydratase;fumarase C;fumarase A (FUMHYDR-RXN_r), EC 4.2.1.2
   H2O + fumarate -> (S)-malate  (mitochondrion)
   Genes: KAI7836418.1

2. malate dehydrogenase;malate dehydrogenase (NAD-linked);malate dehydrogenase (NAD) (MALATE-DEH-RXN_r), EC 1.1.1.37
   oxaloacetate + H+ + NADH -> (S)-malate + NAD+  (mitochondrion)
   Genes: KAI7836927.1 or KAI7845195.1 or (KAI7836254.1 and KAI7845353.1)

3. citrate synthase (arm_CITSYN-RXN), EC 2.3.3.3, 2.3.3.16, 2.3.3.1
   oxaloacetate [mitochondrion] + H2O [mitochondrion] + acetyl-CoA [mitochondrion] -> pmet_CITSYN-RXN [0]
   Genes: KAI7838041.1 or KAI7838690.1 or KAI7837259.1 or KAI7838692.1 or KAI7839387.1 or KAI7838691.1 Closed in the default model.

4. citrate dehydratase;aconitase;aconitate hydratase;citrate hydro-lyase;citrate hydro-lyase (cis-aconitate-forming);Cytoplasmic aconitate hydratase (ACONITATEDEHYDR-RXN)
   citrate [mitochondrion] + 7.13179e-05 prot_KAI7840714.1 [0] -> H2O [mitochondrion] + cis-Aconitate [mitochondrion]
   Genes: KAI7840319.1 Closed in the default model.

5. D-threo-isocitrate hydro-lyase (cis-aconitate-forming);aconitate hydratase;aconitase (ACONITATEHYDR-RXN)
   H2O [mitochondrion] + cis-Aconitate [mitochondrion] + 6.92261e-05 prot_KAI7840564.1 [0] -> D-threo-isocitrate [mitochondrion]
   Genes: KAI7840319.1 Closed in the default model.

6. NAD+-dependent isocitrate dehydrogenase (ISOCITRATE-DEHYDROGENASE-NAD+-RXN), EC 1.1.1.286, 1.1.1.41
   D-threo-isocitrate [mitochondrion] + NAD+ [mitochondrion] + 7.55822e-06 prot_KAI7844692.1 [0] -> CO2 [mitochondrion] + NADH [mitochondrion] + 2-oxoglutarate [mitochondrion]
   Genes: KAI7838779.1

7. dihydrolipoamide dehydrogenase;2-oxoglutarate dehydrogenase;2-ketoglutarate dehydrogenase system_mitochondrion (arm_2OXOGLUTARATEDEH-RXN), EC 1.2.1.105
   coenzyme A [mitochondrion] + NAD+ [mitochondrion] + 2-oxoglutarate [mitochondrion] -> pmet_2OXOGLUTARATEDEH-RXN [0]
   Genes: (KAI7839906.1 and KAI7843659.1 and KAI7843660.1) or KAI7838140.1

8. succinate dehydrogenase;succinate:quinone oxidoreductase;succinate dehydrogenase (ubiquinone);succinate-ubiquinone reductase (arm_SUCCINATE-DEHYDROGENASE-UBIQUINONE-RXN), EC 1.3.5.1
   Ubiquinones [mitochondrion] + succinate [mitochondrion] -> pmet_SUCCINATE-DEHYDROGENASE-UBIQUINONE-RXN [0]
   Genes: (KAI7835908.1 and KAI7836740.1) or KAI7844436.1

9. succinyl-CoA synthetase;succinyl-CoA ligase;succinate-CoA ligase;succinyl-CoA synthetase (ADP-forming);Succinyl-CoA ligase (SUCCCOASYN-RXN_r), EC 6.2.1.5
   ADP + phosphate + succinyl-CoA -> ATP + coenzyme A + succinate  (mitochondrion)
   Genes: KAI7836378.1 and KAI7836379.1 and KAI7839672.1

10. succinate-CoA ligase;succinyl-CoA synthetase (SUCCINATE--COA-LIGASE-GDP-FORMING-RXN), EC 6.2.1.4
   coenzyme A + GTP + succinate -> phosphate + succinyl-CoA + GDP  (mitochondrion)
   Genes: KAI7839672.1 Closed in the default model.

Genes: KAI7838779.1, KAI7835908.1, KAI7836740.1, KAI7844436.1, KAI7839906.1, KAI7843659.1, KAI7843660.1, KAI7838140.1, KAI7836418.1, KAI7836927.1, KAI7845195.1, KAI7836254.1, KAI7845353.1, KAI7836378.1, KAI7836379.1, KAI7839672.1, KAI7838041.1, KAI7838690.1, KAI7837259.1, KAI7838692.1, KAI7839387.1, KAI7838691.1, KAI7840319.1